Organism: Mycolicibacterium rutilum. Proteins placed by automatic annotation (unreviewed entries).

Member: D-alanine--D-alanine ligase (EC 6.3.2.4). Genes: ddl (SAMN04489835_5059, A0A1H6LP43)
  2 D-alanine + ATP = D-alanyl-D-alanine + ADP + phosphate + H(+) [RHEA:11224]
Member: UDP-N-acetylmuramate dehydrogenase (EC 1.3.1.98). Genes: murB (SAMN04489835_0522, A0A1H6ITJ4)
  UDP-N-acetyl-alpha-D-muramate + NADP(+) = UDP-N-acetyl-3-O-(1-carboxyvinyl)-alpha-D-glucosamine + NADPH + H(+) [RHEA:12248]
Member: glutamate racemase (EC 5.1.1.3). Genes: murI (SAMN04489835_3136, A0A1H6KCR3)
  L-glutamate = D-glutamate [RHEA:12813]
Member: UDP-N-acetylmuramoyl-L-alanine--D-glutamate ligase (EC 6.3.2.9). Genes: murD (SAMN04489835_3703, A0A1H6KVC8)
  UDP-N-acetyl-alpha-D-muramoyl-L-alanine + D-glutamate + ATP = UDP-N-acetyl-alpha-D-muramoyl-L-alanyl-D-glutamate + ADP + phosphate + H(+) [RHEA:16429]
Member: UDP-N-acetylglucosamine 1-carboxyvinyltransferase (EC 2.5.1.7). Genes: murA (SAMN04489835_3097, A0A1H6K636)
  phosphoenolpyruvate + UDP-N-acetyl-alpha-D-glucosamine = UDP-N-acetyl-3-O-(1-carboxyvinyl)-alpha-D-glucosamine + phosphate [RHEA:18681]
Member: UDP-N-acetylmuramate--L-alanine ligase (EC 6.3.2.8). Genes: murC (SAMN04489835_3706, A0A1H6KVF1)
  UDP-N-acetyl-alpha-D-muramate + L-alanine + ATP = UDP-N-acetyl-alpha-D-muramoyl-L-alanine + ADP + phosphate + H(+) [RHEA:23372]
Member: UDP-N-acetylmuramoyl-L-alanyl-D-glutamate--2,6-diaminopimelate ligase (EC 6.3.2.13). Genes: murE (SAMN04489835_3700, A0A1H6KRT4)
  UDP-N-acetyl-alpha-D-muramoyl-L-alanyl-D-glutamate + meso-2,6-diaminopimelate + ATP = UDP-N-acetyl-alpha-D-muramoyl-L-alanyl-gamma-D-glutamyl-meso-2,6-diaminopimelate + ADP + phosphate + H(+) [RHEA:23676]
Member: peptidoglycan glycosyltransferase (EC 2.4.99.28). Genes: SAMN04489835_3704 (A0A1H6KVB0)
  [GlcNAc-(1->4)-Mur2Ac(oyl-L-Ala-gamma-D-Glu-L-Lys-D-Ala-D-Ala)](n)-di-trans,octa-cis-undecaprenyl diphosphate + beta-D-GlcNAc-(1->4)-Mur2Ac(oyl-L-Ala-gamma-D-Glu-L-Lys-D-Ala-D-Ala)-di-trans,octa-cis-undecaprenyl diphosphate = [GlcNAc-(1->4)-Mur2Ac(oyl-L-Ala-gamma-D-Glu-L-Lys-D-Ala-D-Ala)](n+1)-di-trans,octa-cis-undecaprenyl diphosphate + di-trans,octa-cis-undecaprenyl diphosphate + H(+) [RHEA:23708]
Member: UDP-N-acetylmuramoyl-tripeptide--D-alanyl-D-alanine ligase (EC 6.3.2.10). Genes: murF (SAMN04489835_3701, A0A1H6KV77)
  D-alanyl-D-alanine + UDP-N-acetyl-alpha-D-muramoyl-L-alanyl-gamma-D-glutamyl-meso-2,6-diaminopimelate + ATP = UDP-N-acetyl-alpha-D-muramoyl-L-alanyl-gamma-D-glutamyl-meso-2,6-diaminopimeloyl-D-alanyl-D-alanine + ADP + phosphate + H(+) [RHEA:28374]
Member: phospho-N-acetylmuramoyl-pentapeptide-transferase (EC 2.7.8.13). Genes: mraY (SAMN04489835_3702, A0A1H6KJ53)
  UDP-N-acetyl-alpha-D-muramoyl-L-alanyl-gamma-D-glutamyl-meso-2,6-diaminopimeloyl-D-alanyl-D-alanine + di-trans,octa-cis-undecaprenyl phosphate = di-trans,octa-cis-undecaprenyl diphospho-N-acetyl-alpha-D-muramoyl-L-alanyl-D-glutamyl-meso-2,6-diaminopimeloyl-D-alanyl-D-alanine + UMP [RHEA:28386]
Member: undecaprenyldiphospho-muramoylpentapeptide beta-N-acetylglucosaminyltransferase (EC 2.4.1.227). Genes: murG (SAMN04489835_3705, A0A1H6KJ80)
  di-trans,octa-cis-undecaprenyl diphospho-N-acetyl-alpha-D-muramoyl-L-alanyl-D-glutamyl-meso-2,6-diaminopimeloyl-D-alanyl-D-alanine + UDP-N-acetyl-alpha-D-glucosamine = di-trans,octa-cis-undecaprenyl diphospho-[N-acetyl-alpha-D-glucosaminyl-(1->4)]-N-acetyl-alpha-D-muramoyl-L-alanyl-D-glutamyl-meso-2,6-diaminopimeloyl-D-alanyl-D-alanine + UDP + H(+) [RHEA:31227]
Member: lipid II isoglutaminyl synthase (glutamine-hydrolyzing) (EC 6.3.5.13); glutaminase (EC 3.5.1.2). Genes: gatD (SAMN04489835_1840, A0A1H6JIN5)
  beta-D-GlcNAc-(1->4)-Mur2Ac(oyl-L-Ala-gamma-D-Glu-L-Lys-D-Ala-D-Ala)-di-trans,octa-cis-undecaprenyl diphosphate + L-glutamine + ATP + H2O = beta-D-GlcNAc-(1->4)-Mur2Ac(oyl-L-Ala-D-isoglutaminyl-L-Lys-D-Ala-D-Ala)-di-trans,octa-cis-undecaprenyl diphosphate + L-glutamate + ADP + phosphate + H(+) [RHEA:57928]
  L-glutamine + H2O = L-glutamate + NH4(+) [RHEA:15889]
Member: lipid II isoglutaminyl synthase (glutamine-hydrolyzing) (EC 6.3.5.13). Genes: murT (SAMN04489835_1841, A0A1H6JFV0)
  beta-D-GlcNAc-(1->4)-Mur2Ac(oyl-L-Ala-gamma-D-Glu-L-Lys-D-Ala-D-Ala)-di-trans,octa-cis-undecaprenyl diphosphate + L-glutamine + ATP + H2O = beta-D-GlcNAc-(1->4)-Mur2Ac(oyl-L-Ala-D-isoglutaminyl-L-Lys-D-Ala-D-Ala)-di-trans,octa-cis-undecaprenyl diphosphate + L-glutamate + ADP + phosphate + H(+) [RHEA:57928]
  beta-D-GlcNAc-(1->4)-Mur2Ac(oyl-L-Ala-gamma-D-Glu-L-Lys-D-Ala-D-Ala)-di-trans,octa-cis-undecaprenyl diphosphate + ATP = beta-D-GlcNAc-(1->4)-Mur2Ac(oyl-L-Ala-gamma-D-O-P-Glu-L-Lys-D-Ala-D-Ala)-di-trans,octa-cis-undecaprenyl diphosphate + ADP [RHEA:59488]
  beta-D-GlcNAc-(1->4)-Mur2Ac(oyl-L-Ala-gamma-D-O-P-Glu-L-Lys-D-Ala-D-Ala)-di-trans,octa-cis-undecaprenyl diphosphate + NH4(+) = beta-D-GlcNAc-(1->4)-Mur2Ac(oyl-L-Ala-D-isoglutaminyl-L-Lys-D-Ala-D-Ala)-di-trans,octa-cis-undecaprenyl diphosphate + phosphate + H(+) [RHEA:57932]
Other members. Genes: SAMN04489835_0521 (A0A1H6ISJ9), SAMN04489835_0923 (A0A1H6ITQ5), SAMN04489835_1279 (A0A1H6IYU3), SAMN04489835_1304 (A0A1H6IZ56), SAMN04489835_1322 (A0A1H6J0V2), SAMN04489835_1314 (A0A1H6J8J6), SAMN04489835_2682 (A0A1H6JW97), SAMN04489835_3347 (A0A1H6KHE4), SAMN04489835_4013 (A0A1H6KQK9), SAMN04489835_4670 (A0A1H6LEY4)

Pathway: peptidoglycan biosynthesis (cell wall biogenesis) in Mycolicibacterium rutilum.
